# RNA biosynthesis > transcriptional regulation > C2C2 transcription factor superfamily > transcription factor (YABBY)

Organism: Brassica oleracea
Source: MapMan bin assignment (PLAZA 5.0)

Genes assigned to this bin (11):
BolC9t52950H, BolC5t29417H, BolC7t42568H, BolC3t15340H, BolC6t39360H, BolC3t15566H, BolC5t30970H, BolC8t52528H, BolC4t28650H, BolC6t37651H, BolC8t48831H

Identifier: 15.5.1.4
Parent bin: RNA biosynthesis > transcriptional regulation > C2C2 transcription factor superfamily
